F751_4808 targets
Auxenochlorella protothecoides, PlantRegMap

Product: Myb-related protein B
Method: promoter scan with the factor's binding motif, no further support

Genes with the motif in their promoter (80):
F751_0017, F751_0080, F751_0159, F751_0166, F751_0223, F751_0296, F751_0428, F751_0531, F751_0600, F751_0601, F751_0766, F751_1081, F751_1259, F751_1266, F751_1457, F751_1507, F751_1584, F751_1601, F751_1753, F751_1764, F751_1837, F751_1901, F751_1911, F751_1912, F751_2004,
F751_2063, F751_2065, F751_2200, F751_2223, F751_2354, F751_2355, F751_2368, F751_2382, F751_2383, F751_2430, F751_2549, F751_2599, F751_2626, F751_2627, F751_2948, F751_2995, F751_2996, F751_3018, F751_3019, F751_3227, F751_3340, F751_3341, F751_3804, F751_3905, F751_4184,
F751_4185, F751_4245, F751_4353, F751_4444, F751_4481, F751_4611, F751_4824, F751_4895, F751_5417, F751_5418, F751_5480, F751_5497, F751_5782, F751_5784, F751_5865, F751_5897, F751_6006, F751_6159, F751_6160, F751_6248, F751_6469, F751_6582, F751_6583, F751_6603, F751_6617,
F751_6820, F751_6867, F751_6881, F751_6905, F751_6925
